Glycerolipid metabolism in Balaenoptera acutorostrata

Class: Lipid metabolism. Proteins placed by automatic annotation (unreviewed entries).

Member: diacylglycerol kinase (ATP) (EC 2.7.1.107). Genes: DGKH (A0A452CK18)
  a 1,2-diacyl-sn-glycerol + ATP = a 1,2-diacyl-sn-glycero-3-phosphate + ADP + H(+) [RHEA:10272]
  1,2-di-(9Z-octadecenoyl)-sn-glycerol + ATP = 1,2-di-(9Z-octadecenoyl)-sn-glycero-3-phosphate + ADP + H(+) [RHEA:40327]
Member: diacylglycerol kinase (ATP) (EC 2.7.1.107). Genes: DGKZ (A0A452CG89)
  a 1,2-diacyl-sn-glycerol + ATP = a 1,2-diacyl-sn-glycero-3-phosphate + ADP + H(+) [RHEA:10272]
  1,2-di-(9Z-octadecenoyl)-sn-glycerol + ATP = 1,2-di-(9Z-octadecenoyl)-sn-glycero-3-phosphate + ADP + H(+) [RHEA:40327]
  1-octadecanoyl-2-(5Z,8Z,11Z,14Z-eicosatetraenoyl)-sn-glycerol + ATP = 1-octadecanoyl-2-(5Z,8Z,11Z,14Z-eicosatetraenoyl)-sn-glycero-3-phosphate + ADP + H(+) [RHEA:40323]
Member: diacylglycerol kinase (ATP) (EC 2.7.1.107). Genes: DGKG (A0A384B6N4)
  a 1,2-diacyl-sn-glycerol + ATP = a 1,2-diacyl-sn-glycero-3-phosphate + ADP + H(+) [RHEA:10272]
  1,2-di-(9Z-octadecenoyl)-sn-glycerol + ATP = 1,2-di-(9Z-octadecenoyl)-sn-glycero-3-phosphate + ADP + H(+) [RHEA:40327]
  1-octadecanoyl-2-(5Z,8Z,11Z,14Z-eicosatetraenoyl)-sn-glycerol + ATP = 1-octadecanoyl-2-(5Z,8Z,11Z,14Z-eicosatetraenoyl)-sn-glycero-3-phosphate + ADP + H(+) [RHEA:40323]
  1,2-didecanoyl-sn-glycerol + ATP = 1,2-didecanoyl-sn-glycero-3-phosphate + ADP + H(+) [RHEA:43428]
Member: diacylglycerol kinase (ATP) (EC 2.7.1.107); ceramide kinase (EC 2.7.1.138); acylglycerol kinase (EC 2.7.1.94). Genes: AGK (A0A383ZPP4)
  a 1,2-diacyl-sn-glycerol + ATP = a 1,2-diacyl-sn-glycero-3-phosphate + ADP + H(+) [RHEA:10272]
  1,2-di-(9Z-octadecenoyl)-sn-glycerol + ATP = 1,2-di-(9Z-octadecenoyl)-sn-glycero-3-phosphate + ADP + H(+) [RHEA:40327]
  1-hexadecanoyl-sn-glycerol + ATP = 1-hexadecanoyl-sn-glycero-3-phosphate + ADP + H(+) [RHEA:43308]
  N-(hexanoyl)sphing-4-enine + ATP = N-hexanoylsphing-4-enine 1-phosphate + ADP + H(+) [RHEA:43312]
  2-(5Z,8Z,11Z,14Z-eicosatetraenoyl)-glycerol + ATP = 2-(5Z,8Z,11Z,14Z-eicosatetraenoyl)-sn-glycero-3-phosphate + ADP + H(+) [RHEA:43316]
  a 1-acyl-sn-glycerol + ATP = a 1-acyl-sn-glycero-3-phosphate + ADP + H(+) [RHEA:33747]
  1-(5Z,8Z,11Z,14Z-eicosatetraenoyl)-sn-glycerol + ATP = 1-(5Z,8Z,11Z,14Z-eicosatetraenoyl)-sn-glycero-3-phosphate + ADP + H(+) [RHEA:43328]
  1-(9Z-octadecenoyl)-sn-glycerol + ATP = 1-(9Z-octadecenoyl)-sn-glycero-3-phosphate + ADP + H(+) [RHEA:41079]
  an N-acylsphing-4-enine + ATP = an N-acylsphing-4-enine 1-phosphate + ADP + H(+) [RHEA:17929]
  a 2-acylglycerol + ATP = a 2-acyl-sn-glycerol 3-phosphate + ADP + H(+) [RHEA:39847]
  a monoacylglycerol + ATP = a monoacyl-sn-glycero-3-phosphate + ADP + H(+) [RHEA:19293]
Member: diacylglycerol kinase (ATP) (EC 2.7.1.107); ceramide kinase (EC 2.7.1.138); acylglycerol kinase (EC 2.7.1.94). Genes: AGK (A0A383ZPR3)
  1,2-di-(9Z-octadecenoyl)-sn-glycerol + ATP = 1,2-di-(9Z-octadecenoyl)-sn-glycero-3-phosphate + ADP + H(+) [RHEA:40327]
  a 1,2-diacyl-sn-glycerol + ATP = a 1,2-diacyl-sn-glycero-3-phosphate + ADP + H(+) [RHEA:10272]
  a 2-acylglycerol + ATP = a 2-acyl-sn-glycerol 3-phosphate + ADP + H(+) [RHEA:39847]
  an N-acylsphing-4-enine + ATP = an N-acylsphing-4-enine 1-phosphate + ADP + H(+) [RHEA:17929]
  1-(9Z-octadecenoyl)-sn-glycerol + ATP = 1-(9Z-octadecenoyl)-sn-glycero-3-phosphate + ADP + H(+) [RHEA:41079]
  a monoacylglycerol + ATP = a monoacyl-sn-glycero-3-phosphate + ADP + H(+) [RHEA:19293]
  a 1-acyl-sn-glycerol + ATP = a 1-acyl-sn-glycero-3-phosphate + ADP + H(+) [RHEA:33747]
  1-(5Z,8Z,11Z,14Z-eicosatetraenoyl)-sn-glycerol + ATP = 1-(5Z,8Z,11Z,14Z-eicosatetraenoyl)-sn-glycero-3-phosphate + ADP + H(+) [RHEA:43328]
  1-hexadecanoyl-sn-glycerol + ATP = 1-hexadecanoyl-sn-glycero-3-phosphate + ADP + H(+) [RHEA:43308]
  N-(hexanoyl)sphing-4-enine + ATP = N-hexanoylsphing-4-enine 1-phosphate + ADP + H(+) [RHEA:43312]
  2-(5Z,8Z,11Z,14Z-eicosatetraenoyl)-glycerol + ATP = 2-(5Z,8Z,11Z,14Z-eicosatetraenoyl)-sn-glycero-3-phosphate + ADP + H(+) [RHEA:43316]
Member: diacylglycerol kinase (ATP) (EC 2.7.1.107). Genes: DGKB (A0A452CAZ0)
  1,2-di-(9Z-octadecenoyl)-sn-glycerol + ATP = 1,2-di-(9Z-octadecenoyl)-sn-glycero-3-phosphate + ADP + H(+) [RHEA:40327]
  a 1,2-diacyl-sn-glycerol + ATP = a 1,2-diacyl-sn-glycero-3-phosphate + ADP + H(+) [RHEA:10272]
  1-octadecanoyl-2-(5Z,8Z,11Z,14Z-eicosatetraenoyl)-sn-glycerol + ATP = 1-octadecanoyl-2-(5Z,8Z,11Z,14Z-eicosatetraenoyl)-sn-glycero-3-phosphate + ADP + H(+) [RHEA:40323]
  1,2-didecanoyl-sn-glycerol + ATP = 1,2-didecanoyl-sn-glycero-3-phosphate + ADP + H(+) [RHEA:43428]
Member: diacylglycerol kinase (ATP) (EC 2.7.1.107); alkylglycerol kinase (EC 2.7.1.93). Genes: DGKA (A0A383ZWV5)
  1,2-di-(9Z-octadecenoyl)-sn-glycerol + ATP = 1,2-di-(9Z-octadecenoyl)-sn-glycero-3-phosphate + ADP + H(+) [RHEA:40327]
  a 1,2-diacyl-sn-glycerol + ATP = a 1,2-diacyl-sn-glycero-3-phosphate + ADP + H(+) [RHEA:10272]
  1-octadecanoyl-2-(5Z,8Z,11Z,14Z-eicosatetraenoyl)-sn-glycerol + ATP = 1-octadecanoyl-2-(5Z,8Z,11Z,14Z-eicosatetraenoyl)-sn-glycero-3-phosphate + ADP + H(+) [RHEA:40323]
  1,2-didecanoyl-sn-glycerol + ATP = 1,2-didecanoyl-sn-glycero-3-phosphate + ADP + H(+) [RHEA:43428]
  1-O-alkyl-2-acyl-sn-glycerol + ATP = 1-O-alkyl-2-acyl-sn-glycero-3-phosphate + ADP + H(+) [RHEA:44072]
  a 1-O-alkyl-sn-glycerol + ATP = a 1-O-alkyl-sn-glycero-3-phosphate + ADP + H(+) [RHEA:16937]
  1-O-hexadecyl-sn-glycerol + ATP = 1-O-hexadecyl-sn-glycero-3-phosphate + ADP + H(+) [RHEA:41672]
  1-O-hexadecyl-2-acetyl-sn-glycerol + ATP = 1-O-hexadecyl-2-acetyl-sn-glycero-3-phosphate + ADP + H(+) [RHEA:41676]
  1-O-hexadecyl-2-(5Z,8Z,11Z,14Z-eicosatetraenoyl)-sn-glycerol + ATP = 1-O-hexadecyl-2-(5Z,8Z,11Z,14Z-eicosatetraenoyl)-sn-glycero-3-phosphate + ADP + H(+) [RHEA:40403]
  1-hexadecanoyl-2-(9Z-octadecenoyl)-sn-glycerol + ATP = 1-hexadecanoyl-2-(9Z-octadecenoyl)-sn-glycero-3-phosphate + ADP + H(+) [RHEA:43416]
  1-O-hexadecyl-2-(9Z-octadecenoyl)-sn-glycerol + ATP = 1-O-hexadecyl-2-(9Z-octadecenoyl)-sn-glycero-3-phosphate + ADP + H(+) [RHEA:40407]
  1,2-dihexadecanoyl-sn-glycerol + ATP = 1,2-dihexadecanoyl-sn-glycero-3-phosphate + ADP + H(+) [RHEA:63324]
  2-(9Z-octadecenoyl)-glycerol + ATP = 2-(9Z-octadecenoyl)-sn-glycero-3-phosphate + ADP + H(+) [RHEA:63328]
